Pathway: Lysine degradation - Dendronephthya gigantea (soft corals)
KEGG pathway dgt00310
Organism: Dendronephthya gigantea (soft corals) (Eukaryotes > Animals > other Eumetazoa > Cnidarians)
The steps and any description are KEGG's general ones. This genome's genes are matched to them by orthology.
Class: Metabolism > Amino acid metabolism

Lysine degradation, lysine => saccharopine => acetoacetyl-CoA (module M00032, partly present):
(1) L-Lysine => N6-(L-1,3-Dicarboxypropyl)-L-lysine. N6-(L-1,3-Dicarboxypropyl)-L-lysine + NADP+ + H2O <=> L-Lysine + 2-Oxoglutarate + NADPH + H+ (R00716, EC 1.5.1.8). Catalysed by alpha-aminoadipic semialdehyde synthase: 114521682.
(2) N6-(L-1,3-Dicarboxypropyl)-L-lysine <=> L-2-Aminoadipate 6-semialdehyde. N6-(L-1,3-Dicarboxypropyl)-L-lysine + NAD+ + H2O <=> L-Glutamate + L-2-Aminoadipate 6-semialdehyde + NADH + H+ (R02313, EC 1.5.1.9). Catalysed by alpha-aminoadipic semialdehyde synthase: 114521682.
(3) L-2-Aminoadipate 6-semialdehyde => L-2-Aminoadipate. L-2-Aminoadipate 6-semialdehyde + NAD+ + H2O <=> L-2-Aminoadipate + NADH + H+ (R03102, EC 1.2.1.31). Catalysed by aldehyde dehydrogenase family 7 member A1: 114529315, 114541012. Alternatively: L-2-Aminoadipate 6-semialdehyde + NADP+ + H2O <=> L-2-Aminoadipate + NADPH + H+ (R03103, EC 1.2.1.31). Catalysed by aldehyde dehydrogenase family 7 member A1: 114529315, 114541012.
(4) L-2-Aminoadipate <=> 2-Oxoadipate. Reaction R01939. No gene is listed for this step.
(5) 2-Oxoadipate + Enzyme N6-(lipoyl)lysine => [Dihydrolipoyllysine-residue succinyltransferase] S-glutaryldihydrolipoyllysine. 2-Oxoadipate + Enzyme N6-(lipoyl)lysine <=> [Dihydrolipoyllysine-residue succinyltransferase] S-glutaryldihydrolipoyllysine + CO2 (R01940, EC 1.2.4.-). Catalysed by 2-oxoadipate dehydrogenase E1 component: 114520034. Alternatively: 2-Oxoadipate + Thiamin diphosphate <=> 4-Carboxy-1-hydroxybutyryl-ThPP + CO2 (R13166, EC 1.2.4.-). Catalysed by 2-oxoadipate dehydrogenase E1 component: 114520034. Then: 4-Carboxy-1-hydroxybutyryl-ThPP + Enzyme N6-(lipoyl)lysine <=> [Dihydrolipoyllysine-residue succinyltransferase] S-glutaryldihydrolipoyllysine + Thiamin diphosphate (R13167, EC 1.2.4.-). Catalysed by 2-oxoadipate dehydrogenase E1 component: 114520034.
(6) [Dihydrolipoyllysine-residue succinyltransferase] S-glutaryldihydrolipoyllysine => Glutaryl-CoA. Glutaryl-CoA + Enzyme N6-(dihydrolipoyl)lysine <=> CoA + [Dihydrolipoyllysine-residue succinyltransferase] S-glutaryldihydrolipoyllysine (R02571, EC 2.3.1.61). Catalysed by 2-oxoglutarate dehydrogenase E2 component (dihydrolipoamide succinyltransferase): 114522169.
  Alternative to steps 5-6: 2-Oxoadipate => Glutaryl-CoA. 2-Oxoadipate + CoA + NAD+ <=> Glutaryl-CoA + CO2 + NADH + H+ (R01933, EC 1.2.1.-). Catalysed by dihydrolipoyl dehydrogenase: 114521513; 2-oxoglutarate dehydrogenase E2 component (dihydrolipoamide succinyltransferase): 114522169; 2-oxoadipate dehydrogenase E1 component: 114520034.
(7) New starting compound: Enzyme N6-(dihydrolipoyl)lysine => Enzyme N6-(lipoyl)lysine. Enzyme N6-(dihydrolipoyl)lysine + NAD+ <=> Enzyme N6-(lipoyl)lysine + NADH + H+ (R07618, EC 1.8.1.4). Catalysed by dihydrolipoyl dehydrogenase: 114521513.
(8) From the product of step 6: Glutaryl-CoA => Crotonoyl-CoA. Glutaryl-CoA + Electron-transferring flavoprotein <=> Crotonoyl-CoA + Reduced electron-transferring flavoprotein + CO2 (R02488, EC 1.3.8.6). Catalysed by glutaryl-CoA dehydrogenase: 114526343.
(9) Crotonoyl-CoA => (S)-3-Hydroxybutanoyl-CoA. (S)-3-Hydroxybutanoyl-CoA <=> Crotonoyl-CoA + H2O (R03026, EC 4.2.1.17). Catalysed by enoyl-CoA hydratase: 114530725; enoyl-CoA hydratase / long-chain 3-hydroxyacyl-CoA dehydrogenase: 114535097.
(10) (S)-3-Hydroxybutanoyl-CoA <=> Acetoacetyl-CoA. Reaction R01975. No gene is listed for this step.

Further reactions:
  Acetoacetyl-CoA => Acetyl-CoA. 2 Acetyl-CoA <=> CoA + Acetoacetyl-CoA (R00238, EC 2.3.1.9). Catalysed by acetyl-CoA C-acetyltransferase: 114533847, 114537534.
  L-Pipecolate => (S)-2,3,4,5-Tetrahydropyridine-2-carboxylate. L-Pipecolate + Oxygen <=> (S)-2,3,4,5-Tetrahydropyridine-2-carboxylate + Hydrogen peroxide (R02204, EC 1.5.3.7). Catalysed by sarcosine oxidase / L-pipecolate oxidase: 114523574, 114523575.
  Protein lysine => Procollagen 5-hydroxy-L-lysine. Protein lysine + 2-Oxoglutarate + Oxygen <=> Procollagen 5-hydroxy-L-lysine + Succinate + CO2 (R03376, EC 1.14.11.4). Catalysed by lysyl hydroxylase/galactosyltransferase/glucosyltransferase: 114518278.
  Procollagen 5-hydroxy-L-lysine => 5-(D-Galactosyloxy)-L-lysine-procollagen. UDP-alpha-D-galactose + Procollagen 5-hydroxy-L-lysine <=> UDP + 5-(D-Galactosyloxy)-L-lysine-procollagen (R03380, EC 2.4.1.50). Catalysed by collagen beta-1,O-galactosyltransferase: 114518819; lysyl hydroxylase/galactosyltransferase/glucosyltransferase: 114518278.
  L-Hydroxylysine => 5-Phosphooxy-L-lysine. GTP + L-Hydroxylysine <=> GDP + 5-Phosphooxy-L-lysine (R03378, EC 2.7.1.81). Catalysed by hydroxylysine kinase: 114521296, 114524241, 114532849.
  Protein lysine => Protein N6-methyl-L-lysine. Protein lysine + S-Adenosyl-L-methionine <=> Protein N6-methyl-L-lysine + S-Adenosyl-L-homocysteine (R03875, EC 2.1.1.354, 2.1.1.355, 2.1.1.356, 2.1.1.357, 2.1.1.359, 2.1.1.360, 2.1.1.361, 2.1.1.60). Catalysed by [histone H3]-lysine4 N-trimethyltransferase MLL3: 114522229; [histone H3]-lysine4 N-trimethyltransferase MLL5: 114521833; [histone H3]-lysine9 N-trimethyltransferase SUV39H: 114521829; [histone H3]-lysine36 N-trimethyltransferase: 114517689; [histone H3]-lysine4/36 N-trimethyltransferase SMYD: 114519332; [histone H3]-lysine79 N-trimethyltransferase: 114530231; [histone H4]-lysine20 N-methyltransferase SETD8: 114538303; [histone H3]-lysine27 N-trimethyltransferase EZH2: 114531596; [histone H3]-lysine36 N-dimethyltransferase SETMAR: 114530056; [histone H3]-lysine4 N-trimethyltransferase MLL4: 114524461; calmodulin-lysine N-methyltransferase: 114520427; [histone H4]-lysine20 N-methyltransferase PRDM6: 114522454, 114522456, 114522520, 114522531, 114522584, 114522647, 114522697, 114537567; [histone H3]-lysine4 N-trimethyltransferase PRDM7/9: 114518956, 114520555.
  Protein N6-methyl-L-lysine => Protein N6,N6-dimethyl-L-lysine. S-Adenosyl-L-methionine + Protein N6-methyl-L-lysine <=> S-Adenosyl-L-homocysteine + Protein N6,N6-dimethyl-L-lysine (R04866, EC 2.1.1.354, 2.1.1.355, 2.1.1.356, 2.1.1.357, 2.1.1.359, 2.1.1.360, 2.1.1.362, 2.1.1.60). Catalysed by [histone H3]-lysine4 N-trimethyltransferase MLL3: 114522229; [histone H3]-lysine4 N-trimethyltransferase MLL5: 114521833; [histone H3]-lysine9 N-trimethyltransferase SUV39H: 114521829; [histone H3]-lysine36 N-trimethyltransferase: 114517689; [histone H3]-lysine4/36 N-trimethyltransferase SMYD: 114519332; [histone H3]-lysine79 N-trimethyltransferase: 114530231; [histone H4]-N-methyl-L-lysine20 N-methyltransferase: 114533764; [histone H3]-lysine27 N-trimethyltransferase EZH2: 114531596; [histone H3]-lysine36 N-dimethyltransferase SETMAR: 114530056; [histone H3]-lysine4 N-trimethyltransferase MLL4: 114524461; calmodulin-lysine N-methyltransferase: 114520427; [histone H3]-lysine4 N-trimethyltransferase PRDM7/9: 114518956, 114520555.
  Protein N6,N6-dimethyl-L-lysine => Protein N6,N6,N6-trimethyl-L-lysine. S-Adenosyl-L-methionine + Protein N6,N6-dimethyl-L-lysine <=> S-Adenosyl-L-homocysteine + Protein N6,N6,N6-trimethyl-L-lysine (R04867, EC 2.1.1.354, 2.1.1.355, 2.1.1.356, 2.1.1.359, 2.1.1.360, 2.1.1.366, 2.1.1.60). Catalysed by [histone H3]-lysine4 N-trimethyltransferase MLL3: 114522229; [histone H3]-lysine4 N-trimethyltransferase MLL5: 114521833; [histone H3]-lysine9 N-trimethyltransferase SUV39H: 114521829; [histone H3]-N6,N6-dimethyl-lysine9 N-methyltransferase: 114527359; [histone H3]-lysine36 N-trimethyltransferase: 114517689; [histone H3]-lysine4/36 N-trimethyltransferase SMYD: 114519332; [histone H3]-lysine79 N-trimethyltransferase: 114530231; [histone H3]-lysine27 N-trimethyltransferase EZH2: 114531596; [histone H3]-lysine4 N-trimethyltransferase MLL4: 114524461; calmodulin-lysine N-methyltransferase: 114520427; [histone H3]-lysine4 N-trimethyltransferase PRDM7/9: 114518956, 114520555.
  4-Trimethylammoniobutanal => 4-Trimethylammoniobutanoate. 4-Trimethylammoniobutanal + NAD+ + H2O <=> 4-Trimethylammoniobutanoate + NADH + H+ (R03283, EC 1.2.1.3, 1.2.1.47). Catalysed by aldehyde dehydrogenase (NAD+): 114521378, 114521496, 114523193, 114530915; aldehyde dehydrogenase family 9 member A1: 114518896; aldehyde dehydrogenase family 7 member A1: 114529315, 114541012.
  4-Trimethylammoniobutanoate => Carnitine. 4-Trimethylammoniobutanoate + 2-Oxoglutarate + Oxygen <=> Carnitine + Succinate + CO2 (R02397, EC 1.14.11.1). Catalysed by gamma-butyrobetaine dioxygenase: 114524405, 114524406, 114526928, 114533500, 114533542, 114535633, 114535646, 114541915.
